# Cellular respiration > tricarboxylic acid cycle > succinate dehydrogenase complex > components > iron-sulphur component SDH2

Organism: Eucalyptus grandis
Source: MapMan bin assignment (PLAZA 5.0)

Genes assigned to this bin (2):
- LOC104417800 (succinate dehydrogenase [ubiquinone] iron-sulfur subunit 3, mitochondrial)
- LOC104423370 (succinate dehydrogenase [ubiquinone] iron-sulfur subunit 2, mitochondrial)

Identifier: 2.3.6.1.2
Parent bin: Cellular respiration > tricarboxylic acid cycle > succinate dehydrogenase complex > components
